# Solute transport > carrier-mediated transport > APC superfamily > AAAP family > amino acid transporter (ANT)

Organism: Olea europaea
Source: MapMan bin assignment (PLAZA 5.0)

Genes assigned to this bin (1):
- Oeu045732.1

Identifier: 24.2.3.4.4
Parent bin: Solute transport > carrier-mediated transport > APC superfamily > AAAP family
